# Cell wall organisation > cellulose > cellulose synthase complex (CSC) > CSC trafficking

Organism: Brassica napus
Source: MapMan bin assignment (PLAZA 5.0)

Cell wall organisation > cellulose > cellulose synthase complex (CSC) > CSC trafficking > regulatory protein (SHOU4) (8):
- A02p22400
- A06p12770
- A07p44060
- A08p31270
- C02p35970
- C05p15080
- C06p52780
- C08p17570

Cell wall organisation > cellulose > cellulose synthase complex (CSC) > CSC trafficking > regulatory protein (PATROL1) (2):
- C09p69110
- A10p28770

Identifier: 21.1.1.3
Parent bin: Cell wall organisation > cellulose > cellulose synthase complex (CSC)
Child terms with annotated genes: Cell wall organisation > cellulose > cellulose synthase complex (CSC) > CSC trafficking > regulatory protein (SHOU4) (8); Cell wall organisation > cellulose > cellulose synthase complex (CSC) > CSC trafficking > regulatory protein (PATROL1) (2)
